One subsystem of EMBL GEMs Arenibacter certesii DSM 19833, a genome-scale metabolic model of Arenibacter certesii DSM 19833: 65 reactions and 5 genes.
The model file names no subsystems; reactions are grouped by the subsystem or pathway that their identifiers have in BiGG, VMH, KEGG or MetaCyc, so a group may be only a fragment of its pathway.

1. 5-Dehydro-D-gluconate transport via diffusion (extracellular to periplasm)
   5-Dehydro-D-gluconate [extracellular space] <-> 5-Dehydro-D-gluconate [periplasm]

2. Acetate transport via diffusion (extracellular to periplasm)
   Acetate [extracellular space] <-> Acetate [periplasm]
   Genes: WP_026811880.1

3. D-alanyl-D-alanine (DalaDala) transport via diffusion (extracellular to periplasm)
   D-Alanyl-D-alanine [extracellular space] <-> D-Alanyl-D-alanine [periplasm]

4. L-arabinose transport via diffusion (extracellular to periplasm)
   L-Arabinose [extracellular space] <-> L-Arabinose [periplasm]

5. L-asparagine transport via diffusion (extracellular to periplasm)
   L-Asparagine [extracellular space] <-> L-Asparagine [periplasm]

6. Butyrate transport via diffusion (extracellular to periplasm)
   Butyrate (n-C4:0) [extracellular space] <-> Butyrate (n-C4:0) [periplasm]
   Genes: WP_026811880.1

7. Calcium (Ca+2) transport via diffusion (extracellular to periplasm), EC 3.6.3.8
   Calcium [extracellular space] <-> Calcium [periplasm]
   Genes: WP_026811880.1

8. Cadmium (Cd+2) transport via diffusion (extracellular to periplasm)
   Cadmium [extracellular space] <-> Cadmium [periplasm]
   Genes: WP_026811880.1

9. Choline transport via diffusion (extracellular to periplasm)
   Choline [extracellular space] <-> Choline [periplasm]

10. Cellobiose transport transport via diffusion extracellular to periplasm
   Cellobiose [extracellular space] <-> Cellobiose [periplasm]
   Genes: WP_026813538.1

11. Cellobiose transport via permease
   Cellobiose [periplasm] -> Cellobiose [cytosol]

12. Chloride (Cl-1) transport via diffusion (extracellular to periplasm)
   Chloride [extracellular space] <-> Chloride [periplasm]
   Genes: WP_026811880.1

13. CO2 transport via diffusion (extracellular to periplasm)
   CO2 [extracellular space] <-> CO2 [periplasm]
   Genes: WP_026811880.1

14. Cobalt (Co+2) transport via diffusion (extracellular to periplasm)
   Co2+ [extracellular space] <-> Co2+ [periplasm]
   Genes: WP_026811880.1

15. Copper (Cu+2) transport via diffusion (extracellular to periplasm)
   Cu2+ [extracellular space] <-> Cu2+ [periplasm]
   Genes: WP_026811880.1

16. Copper (Cu+1) transport via diffusion (extracellular to periplasm)
   Cu+ [extracellular space] <-> Cu+ [periplasm]
   Genes: WP_026811880.1

17. D-arabinose transport via diffusion (extracellular to periplasm)
   D Arabinose [extracellular space] <-> D Arabinose [periplasm]
   Genes: WP_026813538.1

18. Deoxyribose transport via diffusion extracellular to periplasm
   Deoxyribose [extracellular space] <-> Deoxyribose [periplasm]

19. Ethanol transport via diffusion (extracellular to periplasm)
   Ethanol [extracellular space] <-> Ethanol [periplasm]
   Genes: WP_026811880.1

20. Iron (II) transport via diffusion (extracellular to periplasm)
   Fe2+ [extracellular space] <-> Fe2+ [periplasm]
   Genes: WP_026811880.1

21. Iron (III) transport via diffusion (extracellular to periplasm)
   Fe3+ [extracellular space] <-> Fe3+ [periplasm]
   Genes: WP_026811880.1

22. Ferrioxamine B transport via diffusion extracellular to periplasm
   Ferrioxamine-B [extracellular space] <-> Ferrioxamine-B [periplasm]

23. Formate transport via diffusion (extracellular to periplasm)
   Formate [extracellular space] <-> Formate [periplasm]
   Genes: WP_026811880.1

24. D-fructose transport via diffusion (extracellular to periplasm)
   D-Fructose [extracellular space] <-> D-Fructose [periplasm]

25. L-fucose transport via diffusion (extracellular to periplasm)
   L-Fucose [extracellular space] <-> L-Fucose [periplasm]

26. Glycero-3-phosphoethanolamine transport via diffusion (extracellular to periplasm)
   Sn-Glycero-3-phosphoethanolamine [extracellular space] <-> Sn-Glycero-3-phosphoethanolamine [periplasm]

27. L-galactonate transport via diffusion (extracellular to periplasm)
   L-Galactonate [extracellular space] <-> L-Galactonate [periplasm]

28. D-galactose transport via diffusion (extracellular to periplasm)
   D-Galactose [extracellular space] <-> D-Galactose [periplasm]

29. D-glucuronat transport via diffusion (extracellular to periplasm)
   D-Glucuronate [extracellular space] <-> D-Glucuronate [periplasm]
   Genes: WP_026811880.1

30. L-glutamine transport via diffusion (extracellular to periplasm)
   L-Glutamine [extracellular space] <-> L-Glutamine [periplasm]

31. Glycerol-3-phosphate transport via diffusion (extracellular to periplasm)
   Glycerol 3-phosphate [extracellular space] <-> Glycerol 3-phosphate [periplasm]

32. Glycolate transport via diffusion (extracellular to periplasm)
   Glycolate [extracellular space] <-> Glycolate [periplasm]

33. Glycerol transport via diffusion (extracellular to periplasm)
   Glycerol [extracellular space] <-> Glycerol [periplasm]
   Genes: WP_026811880.1

34. Glutathione transport via diffusion (extracellular to periplasm)
   Reduced glutathione [extracellular space] <-> Reduced glutathione [periplasm]

35. H2O transport via diffusion (extracellular to periplasm)
   H2O [extracellular space] <-> H2O [periplasm]
   Genes: WP_026811880.1 or WP_026813343.1 or WP_026815049.1 or WP_084418799.1 (can also be spontaneous)

36. Hydrogen transport via diffusion (extracellular to periplasm)
   H2 [extracellular space] <-> H2 [periplasm]
   Genes: WP_026811880.1

37. Proton transport via diffusion (extracellular to periplasm)
   H+ [extracellular space] <-> H+ [periplasm]
   Genes: WP_026811880.1

38. Hypoxanthine transport via diffusion (extracellular to periplasm)
   Hypoxanthine [extracellular space] <-> Hypoxanthine [periplasm]
   Genes: WP_026811880.1

39. L-idonate transport via diffusion (extracellular to periplasm)
   L-Idonate [extracellular space] <-> L-Idonate [periplasm]

40. L-isoleucine transport via diffusion (extracellular to periplasm)
   L-Isoleucine [extracellular space] <-> L-Isoleucine [periplasm]
   Genes: WP_026811880.1

41. Inositol transport via diffusion (extracellular to periplasm)
   Myo-Inositol [extracellular space] <-> Myo-Inositol [periplasm]

42. Potassium transport via diffusion (extracellular to periplasm)
   Potassium [extracellular space] <-> Potassium [periplasm]
   Genes: WP_026811880.1

43. L-alanyl-D-glutamate transport via diffusion (extracellular to periplasm)
   L-alanine-D-glutamate [extracellular space] <-> L-alanine-D-glutamate [periplasm]

44. L-leucine transport via diffusion (extracellular to periplasm)
   L-Leucine [extracellular space] <-> L-Leucine [periplasm]
   Genes: WP_026811880.1

45. L-lysine transport via diffusion (extracellular to periplasm)
   L-Lysine [extracellular space] <-> L-Lysine [periplasm]
   Genes: WP_026811880.1

46. L-Lyxose transport via diffusion (extracellular to periplasm)
   L-Lyxose [extracellular space] <-> L-Lyxose [periplasm]

47. Melibiose transport via diffusion (extracellular to periplasm)
   Melibiose [extracellular space] <-> Melibiose [periplasm]

48. Methanol transport via diffusion (extracellular to periplasm)
   Methanol [extracellular space] <-> Methanol [periplasm]
   Genes: WP_026811880.1

49. Magnesium (Mg+2) transport via diffusion (extracellular to periplasm)
   Magnesium [extracellular space] <-> Magnesium [periplasm]
   Genes: WP_026811880.1

50. Molybdate transport via diffusion (extracellular to periplasm)
   Molybdate [extracellular space] <-> Molybdate [periplasm]
   Genes: WP_026811880.1

51. Sodium transport via diffusion (extracellular to periplasm)
   Sodium [extracellular space] <-> Sodium [periplasm]
   Genes: WP_026811880.1

52. Ammonia transport via diffusion (extracellular to periplasm)
   Ammonium [extracellular space] <-> Ammonium [periplasm]
   Genes: WP_026811880.1 (can also be spontaneous)

53. Nickel transport via diffusion (extracellular to periplasm)
   Nickel [extracellular space] <-> Nickel [periplasm]
   Genes: WP_026811880.1

54. Nitrite transport via diffusion (extracellular to periplasm)
   Nitrite [extracellular space] <-> Nitrite [periplasm]
   Genes: WP_026811880.1

55. Nitrate transport via diffusion (extracellular to periplasm)
   Nitrate [extracellular space] <-> Nitrate [periplasm]
   Genes: WP_026811880.1

56. Phosphate transport via diffusion (extracellular to periplasm)
   Phosphate [extracellular space] <-> Phosphate [periplasm]
   Genes: WP_026811880.1

57. Propionate transport via diffusion
   Propionate (n-C3:0) [extracellular space] <-> Propionate (n-C3:0) [periplasm]
   Genes: WP_026811880.1

58. L-Prolinylglycine transport via diffusion (extracellular to periplasm)
   L-Prolinylglycine [extracellular space] <-> L-Prolinylglycine [periplasm]

59. Pyruvate transport via diffusion (extracellular to periplasm)
   Pyruvate [extracellular space] <-> Pyruvate [periplasm]
   Genes: WP_026811880.1

60. Raffinose transport transport via diffusion extracellular to periplasm
   Raffinose [extracellular space] <-> Raffinose [periplasm]
   Genes: WP_026813538.1

61. Sulfate transport via diffusion (extracellular to periplasm)
   Sulfate [extracellular space] <-> Sulfate [periplasm]
   Genes: WP_026811880.1

62. Taurine transport via diffusion (extracellular to periplasm)
   Taurine [extracellular space] <-> Taurine [periplasm]
   Genes: WP_026811880.1

63. L-valine transport via diffusion (extracellular to periplasm)
   L-Valine [extracellular space] <-> L-Valine [periplasm]
   Genes: WP_026811880.1

64. D-xylose transport via diffusion (extracellular to periplasm)
   D-Xylose [extracellular space] <-> D-Xylose [periplasm]

65. Zinc (Zn+2) transport via diffusion (extracellular to periplasm)
   Zinc [extracellular space] <-> Zinc [periplasm]
   Genes: WP_026811880.1

Subsystem: Transport, Outer Membrane Porin